Organism: Schrenkiella parvula
Source: MapMan bin assignment (PLAZA 5.0)

Genes assigned to this bin (1):
- Sp2g07710

MapMan bin: Solute transport > porins > outer membrane porin (OEP24)
Identifier: 24.4.4
Parent bin: Solute transport > porins
